A KEGG organism pathway
Organism: Gordonia amicalis (Prokaryotes > Bacteria > Actinomycetota > Gordonia)
Projected from a reference pathway through KEGG orthologs, so not all of it need apply to this organism.

Reaction sequence 1 (genes listed for only part of it)
1) GTP => 2,5-Diamino-6-(5-phospho-D-ribosylamino)pyrimidin-4(3H)-one. GTP + 4 H2O <=> Formate + 2,5-Diamino-6-(5-phospho-D-ribosylamino)pyrimidin-4(3H)-one + 2 Orthophosphate (R00425, EC 3.5.4.25). Catalysed by 3,4-dihydroxy 2-butanone 4-phosphate synthase / GTP cyclohydrolase II: IHQ52_04955, IHQ52_11175, IHQ52_16035, IHQ52_01420.
2) 2,5-Diamino-6-(5-phospho-D-ribosylamino)pyrimidin-4(3H)-one => 5-Amino-6-(5'-phosphoribosylamino)uracil. 2,5-Diamino-6-(5-phospho-D-ribosylamino)pyrimidin-4(3H)-one + H2O <=> 5-Amino-6-(5'-phosphoribosylamino)uracil + Ammonia (R03459, EC 3.5.4.26). Catalysed by diaminohydroxyphosphoribosylaminopyrimidine deaminase / 5-amino-6-(5-phosphoribosylamino)uracil reductase: ribD (IHQ52_16045).
3) 5-Amino-6-(5'-phosphoribosylamino)uracil => 5-Amino-6-(5'-phospho-D-ribitylamino)uracil. 5-Amino-6-(5'-phospho-D-ribitylamino)uracil + NADP+ <=> 5-Amino-6-(5'-phosphoribosylamino)uracil + NADPH + H+ (R03458, EC 1.1.1.193). Catalysed by diaminohydroxyphosphoribosylaminopyrimidine deaminase / 5-amino-6-(5-phosphoribosylamino)uracil reductase: ribD.
4) 5-Amino-6-(5'-phospho-D-ribitylamino)uracil => 5-Amino-6-(1-D-ribitylamino)uracil. Reaction R07280. No gene is listed for this step.
5) New starting compound: D-Ribulose 5-phosphate => L-3,4-Dihydroxybutan-2-one 4-phosphate. D-Ribulose 5-phosphate <=> L-3,4-Dihydroxybutan-2-one 4-phosphate + Formate (R07281, EC 4.1.99.12). Catalysed by 3,4-dihydroxy 2-butanone 4-phosphate synthase: IHQ52_01420; 3,4-dihydroxy 2-butanone 4-phosphate synthase / GTP cyclohydrolase II: IHQ52_04955, IHQ52_11175, IHQ52_16035, IHQ52_01420.
6) 5-Amino-6-(1-D-ribitylamino)uracil + L-3,4-Dihydroxybutan-2-one 4-phosphate => 6,7-Dimethyl-8-(D-ribityl)lumazine. 5-Amino-6-(1-D-ribitylamino)uracil + L-3,4-Dihydroxybutan-2-one 4-phosphate <=> 6,7-Dimethyl-8-(D-ribityl)lumazine + 2 H2O + Orthophosphate (R04457, EC 2.5.1.78). Catalysed by 6,7-dimethyl-8-ribityllumazine synthase: ribH (IHQ52_16030).
7) 6,7-Dimethyl-8-(D-ribityl)lumazine => Riboflavin. 2 6,7-Dimethyl-8-(D-ribityl)lumazine <=> Riboflavin + 5-Amino-6-(1-D-ribitylamino)uracil (R00066, EC 2.5.1.9). Catalysed by riboflavin synthase: IHQ52_16040.
8) Riboflavin => FMN. ATP + Riboflavin <=> ADP + FMN (R00549, EC 2.7.1.26). Catalysed by riboflavin kinase / FMN adenylyltransferase: IHQ52_17095.
9) FMN => FAD. ATP + FMN <=> Diphosphate + FAD (R00161, EC 2.7.7.2). Catalysed by riboflavin kinase / FMN adenylyltransferase: IHQ52_17095.

Further reactions
Reduced FMN => Dimethylbenzimidazole. Reduced FMN + Oxygen <=> Dimethylbenzimidazole + D-Erythrose 4-phosphate + H2O (R09083, EC 1.13.11.79). Catalysed by 5,6-dimethylbenzimidazole synthase: bluB (IHQ52_17455).
FMN => Reduced FMN. Reduced FMN + NADP+ <=> FMN + NADPH + H+ (R05706, EC 1.5.1.38). Catalysed by FMN reductase: IHQ52_00140, IHQ52_04970, IHQ52_21825.
Prenol => Dimethylallyl phosphate. Prenol + ATP <=> Dimethylallyl phosphate + ADP (R12897, EC 2.7.1.-). Catalysed by hydroxyethylthiazole kinase: IHQ52_00975.

Compounds on the reference map, across all species
FAD; GTP; FMN; D-Ribulose 5-phosphate; Dimethylallyl diphosphate; Riboflavin; Ribitol; Reduced riboflavin; 5-Amino-6-(5'-phosphoribosylamino)uracil; 2,5-Diamino-6-(5-phospho-D-ribosylamino)pyrimidin-4(3H)-one; FADH2; Prenol; Lumichrome; Reduced FMN; Dimethylbenzimidazole; 6,7-Dimethyl-8-(D-ribityl)lumazine; 5-Amino-6-(5'-phospho-D-ribitylamino)uracil; 5-Amino-6-(1-D-ribitylamino)uracil; 7-Hydroxy-6-methyl-8-ribityllumazine; L-3,4-Dihydroxybutan-2-one 4-phosphate; 2-Amino-5-formylamino-6-(5-phospho-D-ribosylamino)pyrimidin-4(3H)-one; 2,5-Diamino-6-(5-phospho-D-ribitylamino)pyrimidin-4(3H)-one; Dimethylallyl phosphate; Prenylated FMNH2

The pathway described above: Riboflavin metabolism - Gordonia amicalis
KEGG pathway gami00740
Class: Metabolism > Metabolism of cofactors and vitamins

Related pathways
Pentose phosphate pathway; Pentose and glucuronate interconversions; Purine metabolism; Porphyrin metabolism; Terpenoid backbone biosynthesis
